Pantothenate/CoA biosynthesis in Buchnera aphidicola APS Acyrthosiphon pisum

Genome GCF_000009605.1 (Gammaproteobacteria); 4 of 13 orthologous groups present.

- PanB, Ketopantoate hydroxymethyltransferase (COG0413; EC 2.1.2.11): BU_RS01060 (WP_010895995.1, 263 aa)
- PanC, Pantothenate synthetase (pantoate--beta-alanine ligase, AMP-forming) (COG0414; EC 6.3.2.1): BU_RS01055 (WP_009874153.1, 285 aa)
- CoaD, Phosphopantetheine adenylyltransferase (COG0669; EC 2.7.7.3): BU_RS03025 (WP_010896174.1, 165 aa)
- CoaE, Dephospho-CoA kinase (COG0237; EC 2.7.1.24): BU_RS01090 (WP_010896001.1, 217 aa)
Not found in this genome: PanE (COG1893), PanD (COG0853), GadA (COG0076), aPPS (COG1701), CoaA (COG1072), PanK (COG5146), PoK (COG1829), CoaBC (COG0452), CAB4 (COG1019)
